MapMan bin: RNA processing > RNA export > receptor-mediated nuclear transport > cargo adapter protein activities
Species: Cucumis sativus
Database: MapMan bin assignment (MapMan store resource 536)
Identifier: 16.3.1.2
Parent bin: RNA processing > RNA export > receptor-mediated nuclear transport
Child terms with annotated genes: RNA processing > RNA export > receptor-mediated nuclear transport > cargo adapter protein activities > trimethylguanosine-capped RNA import adaptor (Snurportin) (1); RNA processing > RNA export > receptor-mediated nuclear transport > cargo adapter protein activities > snRNA export adaptor (PHAX) (1)

RNA processing > RNA export > receptor-mediated nuclear transport > cargo adapter protein activities > trimethylguanosine-capped RNA import adaptor (Snurportin) (1):
csav3_1g000590

RNA processing > RNA export > receptor-mediated nuclear transport > cargo adapter protein activities > snRNA export adaptor (PHAX) (1):
csav3_6g006070
